Transport, Outer Membrane in Alloactinosynnema iranicum IBRC M 10403
Subsystem of EMBL GEMs Alloactinosynnema iranicum IBRC M 10403, a genome-scale metabolic model of Alloactinosynnema iranicum IBRC M 10403. It holds 10 reactions and 1 gene.
The model file names no subsystems; reactions are grouped by the subsystem or pathway that their identifiers have in BiGG, VMH, KEGG or MetaCyc, so a group may be only a fragment of its pathway.

reaction | equation | compartment | EC | gene rule | PMID
4HBALDtex: 4-hydroxybenzaldehyde transport via diffusion (extracellular to periplasm) | 4-Hydroxybenzaldehyde [extracellular space] <-> 4-Hydroxybenzaldehyde [periplasm] | several | - | - | -
ADNtex: Adenosine transport via diffusion (extracellular to periplasm) | Adenosine [extracellular space] <-> Adenosine [periplasm] | several | - | - | -
ASO4tex: Arsenate transporter (extracellular to periplasm) | Arsenate [extracellular space] <-> Arsenate [periplasm] | several | - | - | -
BZALCtex: Benzyl alcohol transport via diffusion (extraorganism to periplasm) | Benzyl alcohol [periplasm] <-> Benzyl alcohol [extracellular space] | several | - | - | -
DADNtex: Deoxyadenosine transport via diffusion (extracellular to periplasm) | Deoxyadenosine [extracellular space] <-> Deoxyadenosine [periplasm] | several | - | - | -
DCYTtex: Deoxycytidine transport via diffusion (extracellular to periplasm) | Deoxycytidine [extracellular space] <-> Deoxycytidine [periplasm] | several | - | - | -
HPAtex: 4-hydroxyphenylacetate transport via diffusion (extracellular to periplasm) | 4-Hydroxyphenylacetate [extracellular space] <-> 4-Hydroxyphenylacetate [periplasm] | several | - | WP_091447471.1 | -
INStex: Inosine transport via diffusion (extracellular to periplasm) | Inosine [extracellular space] <-> Inosine [periplasm] | several | - | - | -
PHEMEtiex: Protoheme transport irreversible out via diffusion (periplasm to extracellular) | Protoheme [periplasm] -> Protoheme [extracellular space] | several | - | - | -
URItex: Uridine transport via diffusion (extracellular to periplasm) | Uridine [extracellular space] <-> Uridine [periplasm] | several | - | - | -